UDP-alpha-D-glucose biosynthesis I in Roseitalea porphyridii
Subsystem of Roseitalea-porphyridii (paromita98/RECONSTRUCTION-OF-GENOME-SCALE-METABOLIC-MODEL), a genome-scale metabolic model of Roseitalea porphyridii. It holds 6 reactions and 2 genes.

1. UTP:alpha-D-glucose-1-phosphate uridylyltransferase (rxn00213_c0), EC 2.7.7.64, 2.7.7.9
   UTP + Glucose-1-phosphate <-> PPi + UDP-glucose  (cytosol)
   Genes: NZ_CP036532_1_3080191_3079340

2. alpha-D-Glucose 1-phosphate 1,6-phosphomutase (rxn00704_c0), EC 5.4.2.2, 2.7.5.1
   Glucose-1-phosphate <-> D-glucose-6-phosphate  (cytosol)

3. D-Ribose 1,5-phosphomutase (rxn00778_c0), EC 5.4.2.7, 2.7.5.6
   Ribose 1-phosphate <-> ribose-5-phosphate  (cytosol)
   Genes: NZ_CP036532_1_697046_695862

4. alpha-D-Hexose 1-phosphate 1,6-phosphomutase (rxn02379_c0), EC 5.4.2.2, 2.7.5.1
   alpha-D-Hexose 1-phosphate <-> alpha-D-Hexose 6-phosphate  (cytosol)

5. alpha-D-glucose 1,6-phosphomutase (rxn12204_c0), EC 5.4.2.2, 2.7.5.1
   Glucose-1-phosphate <-> beta-D-Glucose 6-phosphate  (cytosol)

6. D-Ribose 1,5-phosphomutase (rxn15115_c0), EC 5.4.2.7, 2.7.5.6
   Ribose 1-phosphate <-> alpha-D-Ribose 5-phosphate  (cytosol)
   Genes: NZ_CP036532_1_697046_695862

Genes: NZ_CP036532_1_3080191_3079340, NZ_CP036532_1_697046_695862